A/V-type ATP synthase in Halococcoides cellulosivorans HArcel1T

Genome GCF_003058365.1 (Euryarchaeota); 8 of 8 orthologous groups present.

- NtpA, Archaeal/vacuolar-type H+-ATPase catalytic subunit A/Vma1 (COG1155; EC 7.1.2.2): HARCEL1_RS11370 (WP_108383649.1, 584 aa)
- NtpB, Archaeal/vacuolar-type H+-ATPase subunit B/Vma2 (COG1156; EC 7.1.2.2): HARCEL1_RS11375 (WP_108383651.1, 473 aa)
- NtpI, Archaeal/vacuolar-type H+-ATPase subunit I/STV1 (COG1269; EC 7.1.2.2): HARCEL1_RS11330 (WP_108383627.1, 721 aa)
- NtpE, Archaeal/vacuolar-type H+-ATPase subunit E/Vma4 (COG1390; EC 7.1.2.2): HARCEL1_RS11355 (WP_108383641.1, 192 aa)
- NtpD, Archaeal/vacuolar-type H+-ATPase subunit D/Vma8 (COG1394; EC 7.1.2.2): HARCEL1_RS02160 (WP_108380966.1, 223 aa)
- NtpF, Archaeal/vacuolar-type H+-ATPase subunit F/Vma7 (COG1436; EC 7.1.2.2): HARCEL1_RS11365 (WP_108383646.1, 106 aa)
- NtpC, Archaeal/vacuolar-type H+-ATPase subunit C/Vma6 (COG1527; EC 7.1.2.2): HARCEL1_RS11360 (WP_108383644.1, 355 aa)
- NtpH, Archaeal/vacuolar-type H+-ATPase subunit H (COG2811; EC 7.1.2.2): HARCEL1_RS11325 (WP_108383625.1, 110 aa)
